miR-153-3p (seed UGCAUAG)
Monodelphis domestica, TargetScanHuman 8.0

Members: mdo-miR-153-3p UUGCAUAGUCACAAAAGUGAUC

Method: default predictions from seed matches in 3' UTRs; a lower score predicts stronger repression; sites lie in this species' sequence aligned to the human 3' UTR, and genes are matched by the human symbol

Cumulative weighted context++ score -0.4 or lower (85):
- ACTN4 (actinin alpha 4)
- AL590483.1
- ANO3 (anoctamin 3)
- APBB2 (amyloid beta precursor protein binding family B member 2)
- ARF1 (ARF GTPase 1)
- BPNT2 (3'(2'), 5'-bisphosphate nucleotidase 2)
- C14orf28
- C6orf120
- C8orf44-SGK3
- CADM2 (cell adhesion molecule 2)
- CAMKK2 (calcium/calmodulin dependent protein kinase kinase 2)
- CBFB (core-binding factor subunit beta)
- CCDC144A
- CIB2 (calcium and integrin binding family member 2)
- CITED2 (Cbp/p300 interacting transactivator with ED-rich tail 2)
- CNN3 (calponin 3)
- CROT (carnitine O-octanoyltransferase)
- DDIT4 (DNA damage inducible transcript 4)
- DKK2 (dickkopf Wnt signaling pathway inhibitor 2)
- DOT1L (DOT1 like histone lysine methyltransferase)
- ERO1B (endoplasmic reticulum oxidoreductase 1 beta)
- FAM168B (family with sequence similarity 168 member B)
- FBXL3 (F-box and leucine rich repeat protein 3)
- FBXO33 (F-box protein 33)
- FEM1C (fem-1 homolog C)
- FURIN (furin, paired basic amino acid cleaving enzyme)
- GABRA1 (gamma-aminobutyric acid type A receptor subunit alpha1)
- GFPT2 (glutamine--fructose-6-phosphate transaminase 2)
- GLRA3 (glycine receptor alpha 3)
- GNAI3 (G protein subunit alpha i3)
- GPCPD1 (glycerophosphocholine phosphodiesterase 1)
- GRB2 (growth factor receptor bound protein 2)
- ING2 (inhibitor of growth family member 2)
- IQCK (IQ motif containing K)
- JAG1 (jagged canonical Notch ligand 1)
- KATNIP (katanin interacting protein)
- KCND1 (potassium voltage-gated channel subfamily D member 1)
- KCNIP4 (potassium voltage-gated channel interacting protein 4)
- KCNQ4 (potassium voltage-gated channel subfamily Q member 4)
- KCTD5 (potassium channel tetramerization domain containing 5)
- KCTD6
- KDSR (3-ketodihydrosphingosine reductase)
- KLF13 (KLF transcription factor 13)
- KLF5 (KLF transcription factor 5)
- KPNA5 (karyopherin subunit alpha 5)
- LAMP5 (lysosome associated membrane protein 5)
- LOC100011919 (protein C-mannosyl-transferase DPY19L1)
- ME1 (malic enzyme 1)
- MTMR12 (myotubularin related protein 12)
- NEUROD1 (neuronal differentiation 1)
- NFATC3 (nuclear factor of activated T cells 3)
- NFE2L2 (NFE2 like bZIP transcription factor 2)
- NFIA (nuclear factor I A)
- NFIC (nuclear factor I C)
- NPTN (neuroplastin)
- NUDT4 (nudix hydrolase 4)
- PAX2 (paired box 2)
- PEA15 (proliferation and apoptosis adaptor protein 15)
- PLCB1 (phospholipase C beta 1)
- PLEKHA3 (pleckstrin homology domain containing A3)
- PLPBP (pyridoxal phosphate binding protein)
- RAD51L3-RFFL
- RAP2B (RAP2B, member of RAS oncogene family)
- RASA1 (RAS p21 protein activator 1)
- RFFL (ring finger and FYVE like domain containing E3 ubiquitin protein ligase)
- RPS6KB1 (ribosomal protein S6 kinase B1)
- SATB1 (SATB homeobox 1)
- SCML1
- SEC22A (SEC22 homolog A, vesicle trafficking protein)
- SERTAD2 (SERTA domain containing 2)
- SGCD (sarcoglycan delta)
- SGK3 (serum/glucocorticoid regulated kinase family member 3)
- SMARCD2 (SWI/SNF related BAF chromatin remodeling complex subunit D2)
- STEAP2 (STEAP2 metalloreductase)
- TAGLN3 (transgelin 3)
- TBC1D19 (TBC1 domain family member 19)
- TBPL1 (TATA-box binding protein like 1)
- TMSB4X (thymosin beta 4 X-linked)
- TMSB4Y
- TPCN1 (two pore segment channel 1)
- UBE2W (ubiquitin conjugating enzyme E2 W)
- VAMP2 (vesicle associated membrane protein 2)
- WWP1 (WW domain containing E3 ubiquitin protein ligase 1)
- ZBTB43 (zinc finger and BTB domain containing 43)
- ZNFX1 (zinc finger NFX1-type containing 1)

Score from -0.4 to -0.2 (234):
ANGPT1 ADAM19 MORC3 GPR158 ZNF385D TCERG1L ZCCHC2 TBX3 NOVA1 TMED8 TP53INP2 PCDHA6 MTDH BRMS1L TCF4 MCFD2 SORL1 INHBA PITPNB SPTSSB ASB7 KLHL3 TAF5 USP28 PCDHA1
KANSL1 TMEM25 ZDHHC6 ACVR1B RAB7A KCNA4 SETD7 BSN NRARP KMT2A NCAM2 CREB5 CLMP CSNK1A1 PHIP CCNT1 UNC5C GRIK4 AUTS2 PCDHAC1 LIMS1 STIMATE MPPED2 DMXL2 FOXO1
IRS2 PHOSPHO1 CDON ZFPM2 TSC22D4 CELF6 DLG2 PPARGC1A PTBP1 BMPR2 OTUD7B RNGTT KIF20A B3GAT2 TMEM178A RYR2 BACH2 ATP2A2 UXS1 OTUD4 SPTBN4 PCDHA11 PIK3R1 PCDHA7 ZC2HC1A
RABGAP1 SSBP3 DACH1 POU4F1 UTRN SPTY2D1 C16orf52 TXNDC11 IRX2 CALN1 GMCL1 FOXO3 PTF1A TPBG LOC100026963 EPHA4 ADD1 PCDHA9 GALNT7 BTBD7 PRDM2 REST KDM6A SPRED1 PCDHA13
SLC4A4 ONECUT1 SPOPL DARS1 CCNJ DESI2 ATG5 PHF3 GPHN MBTD1 OSBPL6 TMEM64 GALNT3 KCNK12 ADGRA2 AIDA SPRY2 C9orf40 PCDHA8 OTX2 ZEB2 MITF LZIC KCNA1 GKAP1
LOC100010949 ADAMTS8 NEFM KLF3 SMARCA5 PXK PROX1 LOC100026660 ZBTB26 NUP58 AZIN1 OXR1 TGFB2 RAP2C PPP3CA SHC1 PCDHA3 MGAT5 ZCCHC14 PCNX1 BEND4 TAB2 SEMA4G AMOT WIPF2
USP44 PCDHA12 TP53INP1 C5orf24 DLL4 PCLO KCNH5 RHOU KCNB1 CLTC MEF2A KCTD9 UBR1 XYLT1 GAN ANK1 TNRC6A SOST FAR1 CASK NCOA2 CAP1 EFNB2 PPP2R2B ZDHHC20
KCNH7 DLGAP2 PCDHGA10 LRCH1 LAMP1 FHIP1A PPRC1 INHBB SLCO5A1 ELAVL4 KDM5A PCDHA10 IRF2 SLC35A3 SH3BP4 XKR4 PDE7A RAI14 SOX11 RP11-1055B8.7 ZNF148 ARID1A KCNMB2 MIER3 MTF2
ATP2C1 CYFIP2 DOC2A MFAP3L SOX8 MTF1 DNAJB12 CPEB2 STAU2 PTCH1 CADM3 RNF26 TTYH3 KCNIP2 SP8 ROCK1 GRHL3 FERMT2 BMAL1 ROR1 NFATC2 ARHGAP36 KMT2B PURA RCOR1
JADE1 SCRT2 HIPK3 CHST15 TESK2 KCNQ3 ONECUT2 FRS2 MAFA

Score weaker than -0.2, or not scored (330):
AAK1, ABAT, ABHD13, AC012123.1, ACVR2A, ADAM10, ADAM23, ADO, AFF1, AGO3, AKT3, ANK3, ANKRD40, ANKRD50, AP5M1, APC, APLP2, APP, ARHGEF40, ARID3A, ARID4A, ARK2C, ARPP19, ASXL1, ATAD2B,
ATOSA, ATP2B2, ATXN1L, ATXN3, ATXN7, B3GALNT2, BBX, BOD1L1, BPTF, C20orf112, C6orf106, CACNA1B, CACNA1C, CACNB4, CAMK1D, CAND1, CANX, CCDC50, CCSER2, CDK13, CDK8, CELF2, CEP350, CFL2, CHD1,
CKAP4, CLCN3, CLCN4, CMC1, CMIP, CPEB4, CREBBP, CREBRF, CRTC1, CUX2, DAB1, DCAF10, DCLK1, DLX1, DMD, DNM3, DPP6, DPYSL5, DYRK1A, E2F3, EBF2, EFNA3, ELAVL2, ELL2, ELOC,
EPC1, EXT1, FAF1, FAM102A, FAM105B, FAM168A, FAM171A1, FAT3, FGFR2, FIGN, FLI1, FLRT2, FMR1, FRMD5, FXR1, FYN, GAB1, GAREM1, GATAD2A, GJD2, GLCE, GOLPH3, GRIK2, GRIP1, HCFC2,
HDLBP, HECW1, HERC3, HEY2, HMCES, HNRNPA0, IGF1R, IKZF2, INO80D, IPO7, ITPR1, JARID2, JOSD1, KBTBD8, KCNA6, KCNK10, KCNK3, KDM2B, KDM7A, KIAA1549, KLF6, KLF7, KMT5B, KRT222, LAMC1,
LARP1, LCOR, LDLRAD4, LGI2, LHX9, LMAN1, LNPEP, LOC100024209, LOC100027763, LPGAT1, LPPR4, LRIG3, LRP12, LRRC57, MAGI1, MAP3K1, MAT2A, MBNL3, MDN1, MEF2C, MFN1, MON2, MSI2, MYO5A, NAA15,
NAA50, NAV1, NAV2, NAV3, NBEA, NDUFB9, NEBL, NEK9, NEUROD2, NF1, NFASC, NFIB, NLGN4X, NR3C2, NUFIP2, ORC4, OTUD7A, PALM2AKAP2, PAPOLG, PAXBP1, PCDH7, PCDHGA1, PCDHGA11, PCDHGA12, PCDHGA2,
PCDHGA3, PCDHGA4, PCDHGA5, PCDHGA6, PCDHGA7, PCDHGA8, PCDHGA9, PCDHGB1, PCDHGB3, PCDHGB4, PCDHGB6, PCDHGB7, PCDHGC4, PCDHGC5, PDE4D, PDGFA, PDS5A, PELI1, PHF13, PHF21A, PIAS2, PIGA, PIP4P2, PKHD1, PKN2,
PKNOX2, PKP4, PPARGC1B, PPM1D, PPP1R12B, PRDM16, PRKAR2B, PRKG1, PTAR1, PTCHD3, PTCHD4, PTGFRN, PTPLA, PTPN14, PTPRD, PXDN, QKI, RAB11FIP2, RAD54L2, RBBP5, RBM26, RCHY1, RGS17, RICTOR, ROBO2,
ROCK2, RPS6KA5, RSBN1, RTN4RL1, RUNX1T1, RUNX2, RYK, RYR3, SAR1B, SCML2, SEPTIN11, SESN3, SGIP1, SGMS2, SH3KBP1, SH3RF3, SIX3, SLAIN2, SLC16A7, SMARCC1, SMIM13, SMIM14, SMURF1, SNAP25, SNTB1,
SNTB2, SOCS5, SOX6, SP3, SP4, SP9, SPTBN1, SRC, SRSF1, SRSF10, SS18, STMN2, STRN, STX1B, STYX, SUSD6, SYT4, TAB3, TAF4, TBX2, TENT4A, TET2, TET3, TIA1, TJP1,
TLK1, TMEM151B, TMEM170B, TNIK, TNRC6B, TNRC6C, TOR1AIP1, TRAF3, TRAK2, TRHDE, TRIM71, TRIO, TRPS1, TSHZ1, TXLNG, UBE2G1, UBE2K, UBFD1, UBN2, UHRF2, UNKL, USP31, USP49, USP6, USP9X,
USP9Y, VASH2, VCL, VEZF1, VIRMA, VPS37A, VSTM2A, WDR26, WDR47, WIPF1, WWC2, XYLT2, YBX1, YIPF2, YTHDC1, ZBTB20, ZBTB34, ZBTB7B, ZC3H12C, ZCCHC24, ZMIZ1, ZMYND11, ZNF462, ZNF521, ZNF652,
ZNF703, ZNF704, ZNF827, ZNRF2, ZSWIM6
